One subsystem of Gut microbiome atlas model msp_1065, a genome-scale metabolic model of unclassified Veillonellaceae (metagenomic species pangenome msp_1065): 3 reactions.
The model file names no subsystems; reactions are grouped by the subsystem or pathway that their identifiers have in BiGG, VMH, KEGG or MetaCyc, so a group may be only a fragment of its pathway.

1. beta-Aminopropion aldehyde:NAD+ oxidoreductase, EC 1.2.1.3
   H2O + NAD + 3-Aminopropanal → NADH + 2 H+ + beta-Alanine  (cytosol)

2. 3-Hydroxypropionyl-CoA hydro-lyase, EC 4.2.1.17
   3-Hydroxypropanoyl-CoA ⇌ H2O + Acrylyl-CoA  (cytosol)

3. Propanoyl-CoA:(acceptor) 2,3-oxidoreductase, EC 1.3.99.3
   Acrylyl-CoA + FADH2 → FAD + Propionyl-CoA  (cytosol)

Subsystem: beta-Alanine metabolism